ternatin C5 biosynthesis

Organism: Aquilegia coerulea
Source: AcoeruleaCyc enzyme list, placed on PMN pathways by enzyme name (computationally predicted pathway/genome database)

Reaction steps:
1. delphinidin-3-O-β-D-glucoside + malonyl-CoA => delphinidin 3-O-(6''-O-malonyl)-β-glucoside + coenzyme A (EC 2.3.1.171; RXN-8206)
   enzyme: delphinidin 3-O-glucoside 6\"-O-malonyltransferase, encoded by Aqcoe5G119000, Aqcoe2G375700, Aqcoe1G305200
2. UDP-α-D-glucose + delphinidin 3-O-(6''-O-malonyl)-β-glucoside => delphinidin-3-O-(6''-O-malonyl)-β-glucoside-3'-O-β-glucoside + UDP + H+ (EC 2.4.1.249; RXN-8208)
   no enzyme is linked to this step in the database
3. UDP-α-D-glucose + delphinidin-3-O-(6''-O-malonyl)-β-glucoside-3'-O-β-glucoside => ternatin C5 + UDP + H+ (EC 2.4.1.249; RXN-8209)
   no enzyme is linked to this step in the database

Genes (3): Aqcoe5G119000, Aqcoe2G375700, Aqcoe1G305200

Identifier: PWY-5295
Pathway class: Anthocyanin Biosynthesis
Linked pathways: delphinidin-3-O-β-D-glucoside -> anthocyanin biosynthesis (delphinidin 3-O-glucoside)
Expected taxonomic range: Magnoliopsida
Expected taxonomic range: Magnoliopsida
References: PMID 8991946, 12482461, 9834153, 14568080, 8588867, 16887235, 12481098, 12857844

Summary (from the reference record of this pathway):
General background: Ternatins are a group of 15 polyacetylated delphinidin glucosides that confer blue color to the petals of butterfly pea (Clitoria ternatea). The general structure of ternatins consists of malonylated delphinidin 3,3',5'-triglucosides having 3',5'-side chains with alternating D-glucose and p-coumaric acid units of varying lengths [PMID 8991946] [PMID 12482461]. Ternatins are categorized into three major groups, the A, B and D series that are characterized by either two D-glucose attached to the 3' and 5' position of the B-ring (A-series), a D-glucose and an acylated (p-coumaric acid) glucose chain (B-series) or two acylated glucose units (D-series) affixed to this position [PMID 9834153]. The variation of flower color depends on the chemical composition of the involved anthocyanins. Blue flower color changes to red-purple flowers in the Labiatae (compare shisonin biosynthesis, salvianin biosynthesis) when the backbone structure (peonidin to pelargonidin) and the length of acylated glucoside chains change. Similar to this blue flower color of butterfly-pea changes to other hues, such as mauve and white because of the lack of ternatins that contain acylated glucose units and an overall decreased content of anthocyanins [PMID 14568080]. There is some confusion in the literature with regard to the general compound name since ternatin is also commonly used to refer to a flavone (ternatin) that has been isolated from Egletes viscosa of the sunflower family [PMID 8588867] in contrast to the same named anthocyanidin compound (this pathway) isolated from species of the bean family. Ternatins are usually very stable in aqueous solutions. Because of this stability the flower pigment is traditionally utilized in Southeast Asia as food colorant [PMID 9834153] [PMID 8991946]. About the pathway: The simplest ternatin is ternatin C5 (this pathway) that is the starting point for the formation of the most complex ternatin, i.e. ternatin A1 and its intermediates. Ternatin A1 is formed through a series of acylation (four steps) and glucosylation (four steps) starting with the acylation with p-coumaric acid of ternatin C5 [PMID 9834153]. However, the actual sequence and corresponding enzymes of this pathway remain to be characterized. It has been proposed that the biosynthesis of ternatin C5 may occur by acylation with malonic acid of preternatin C5. Preternatins are triglucosylated delphinidins bearing no alphatic or aromatic acyl groups [PMID 9834153]. However, it could be shown that the malonation of delphinidin 3-O-glucoside catalyzed by the anthocyanidin 3-O-glucoside-6''-O-malonyltransferase (3MAT) precedes the 3' and 5'-O-glucosylation of the B-ring [PMID 16887235]. Other 3MAT's isolated from species of the Compositae [PMID 12481098] have been shown to have high affinities for delphinidin 3-O-glucoside although their malonylated products are not found in this species. The characteristic glucosylation pattern of ternatins, the 3,3',5'-triglucosylated delphinidin is formed by the catalytic activity of 3' and 5'-position specific glucosyltransferases thought to be involved in the early biosynthetic pathway of ternatins following the 6''-O-malonysation of the delphinidin 3-O-glucoside. A 3'-O-specific glucosyltransferase has also been isolated from Gentiana [PMID 12857844] involved in the formation of gentiodelphin that differs from ternatin e.g. by attached caffeic acid units instead of p-coumaric acid units.
